AGORA2 Campylobacter coli YH501: Glycerophospholipid metabolism
Organism: Campylobacter coli YH501
126 reactions and 11 genes.

reaction | equation | compartment | EC | gene rule | PMID
AHCYSNS: S-adenosylhomocysteine nucleosidase | S-Adenosyl-L-homocysteine + H2O -> Adenine + S-Ribosyl-L-homocysteine | cytosol | 3.2.2.9 | - | -
AIHPDCOATA: 14-methyl-hexa-decanoyl-ACP[acyl-carrier-protein] transferase | 14-methyl-hexa-decanoyl-ACP + CoA <-> acyl carrier protein + fa12coa,Anteiso-C17:0 CoA Anteisoheptadecanoyl-CoA | cytosol | 2.3.1.180 | Campylobacter_coli_YH501__.RAST.CDS.1658 | -
2MBCOATA: 2-methylbutanoyl-CoA[acyl-carrier-protein] transferase | 2-methylbutanoyl-CoA(4-) + acyl carrier protein <-> 2-methylbutanoyl-ACP,2-methylbutyryl-ACP + CoA | cytosol | 2.3.1.180 | Campylobacter_coli_YH501__.RAST.CDS.1658 | -
AIPDCOATA: 12-methyl-tetra-decanoyl-ACP[acyl-carrier-protein] transferase | 12-methyl-tetra-decanoyl-ACP + CoA <-> acyl carrier protein + fa4coa,Anteiso-C15:0 CoA Anteisopentadecanoyl-CoA | cytosol | 2.3.1.180 | Campylobacter_coli_YH501__.RAST.CDS.1658 | -
IBCOATA: 2-methylpropionyl-CoA[acyl-carrier-protein] transferase | acyl carrier protein + isobutyryl-CoA(4-) <-> 2-methylpropionyl-ACP,isobutyryl-ACP + CoA | cytosol | 2.3.1.180 | Campylobacter_coli_YH501__.RAST.CDS.1658 | -
IHDCOATA: 14-methyl-pentadecanoyl-ACP[acyl-carrier-protein] transferase | 14-methyl-pentadecanoyl-ACP + CoA <-> acyl carrier protein + fa6coa,Iso-C16:0 CoA Isohexadecanoyl-CoA | cytosol | 2.3.1.180 | Campylobacter_coli_YH501__.RAST.CDS.1658 | -
IHPDCOATA: 15-methyl-hexa-decanoyl-ACP[acyl-carrier-protein] transferase | 15-methyl-hexa-decanoyl-ACP + CoA <-> acyl carrier protein + fa11coa, Iso-C17:0 CoA Isoheptadecanoyl-CoA | cytosol | 2.3.1.180 | Campylobacter_coli_YH501__.RAST.CDS.1658 | -
IPDCOATA: 13-methyl-tetra-decanoyl-ACP[acyl-carrier-protein] transferase | 13-methyl-tetra-decanoyl-ACP + CoA <-> acyl carrier protein + fa3coa,Iso-C15:0 CoA Isopentadecanoyl-CoA | cytosol | 2.3.1.180 | Campylobacter_coli_YH501__.RAST.CDS.1658 | -
ITDCOATA: 12-methyl-tridecanoyl-ACP[acyl-carrier-protein] transferase | 12-methyl-tridecanoyl-ACP + CoA <-> acyl carrier protein + fa1coa,Iso-C14:0 CoA Isotetradecanoyl-CoA | cytosol | 2.3.1.180 | Campylobacter_coli_YH501__.RAST.CDS.1658 | -
IVCOATA: 3-methylbutanoyl-CoA[acyl-carrier-protein] transferase | acyl carrier protein + Isovaleryl-CoA <-> 3-methylbutanoyl-ACP,isovaleryl-ACP + CoA | cytosol | 2.3.1.180 | Campylobacter_coli_YH501__.RAST.CDS.1658 | -
PMTCOATA: hexadecanoyl-ACP[acyl-carrier-protein] transferase | CoA + Palmitoyl-ACP (n-C16:0ACP) <-> acyl carrier protein + Palmitoyl-CoA (n-C16:0CoA) | cytosol | 2.3.1.180 | Campylobacter_coli_YH501__.RAST.CDS.1658 | -
STCOATA: stearyl-ACP[acyl-carrier-protein] transferase | CoA + Octadecanoyl-ACP (n-C18:0ACP) <-> acyl carrier protein + Stearoyl-CoA (n-C18:0CoA) | cytosol | 2.3.1.180 | Campylobacter_coli_YH501__.RAST.CDS.1658 | -
TDCOATA: tetradecanoyl-ACP[acyl-carrier-protein] transferase | CoA + Myristoyl-ACP (n-C14:0ACP) <-> acyl carrier protein + Tetradecanoyl-CoA (n-C14:0CoA) | cytosol | 2.3.1.180 | Campylobacter_coli_YH501__.RAST.CDS.1658 | -
ACOAAGPAT140: myristoyl-1-acylglycerol-3-phosphate O-acyltransferase | 1-tetradecanoyl-sn-glycerol 3-phosphate + Tetradecanoyl-CoA (n-C14:0CoA) -> CoA + 1,2-ditetradecanoyl-sn-glycerol 3-phosphate | cytosol | 2.3.1.51 | Campylobacter_coli_YH501__.RAST.CDS.1240 | -
DASYN140: CDP-diacylglycerol synthetase (n-C14:0) | CTP + H+ + 1,2-ditetradecanoyl-sn-glycerol 3-phosphate -> CDP-1,2-ditetradecanoylglycerol + Diphosphate | cytosol | 2.7.7.41 | Campylobacter_coli_YH501__.RAST.CDS.416 | -
PGSA140: Phosphatidylglycerol synthase (n-C14:0) | CDP-1,2-ditetradecanoylglycerol + Glycerol 3-phosphate -> CMP + H+ + Phosphatidylglycerophosphate (ditetradecanoyl, n-C14:0) | cytosol | 2.7.8.5 | Campylobacter_coli_YH501__.RAST.CDS.734 | -
PGPP140: phosphatidylglycerol phosphate phosphatase (n-C14:0) | H2O + Phosphatidylglycerophosphate (ditetradecanoyl, n-C14:0) -> Phosphatidylglycerol (ditetradecanoyl, n-C14:0) + phosphate | cytosol | 3.1.3.27 | Campylobacter_coli_YH501__.RAST.CDS.159 | -
PSSA140: Phosphatidylserine syntase (n-C14:0) | CDP-1,2-ditetradecanoylglycerol + L-serine -> CMP + H+ + phosphatidylserine (ditetradecanoyl, n-C14:0) | cytosol | 2.7.8.8 | Campylobacter_coli_YH501__.RAST.CDS.680 | -
PSD140: Phosphatidylserine decarboxylase (n-C14:0) | H+ + phosphatidylserine (ditetradecanoyl, n-C14:0) -> CO2 + phosphatidylethanolamine (ditetradecanoyl, n-C14:0) | cytosol | 4.1.1.65 | Campylobacter_coli_YH501__.RAST.CDS.955 | -
ACOAAGPAT180: stearoyl-1-acylglycerol-3-phosphate O-acyltransferase | 1-octadecanoyl-sn-glycerol 3-phosphate + Stearoyl-CoA (n-C18:0CoA) -> CoA + 1,2-dioctadecanoyl-sn-glycerol 3-phosphate | cytosol | 2.3.1.51 | Campylobacter_coli_YH501__.RAST.CDS.1240 | -
DASYN180: CDP-diacylglycerol synthetase (n-C18:0) | CTP + H+ + 1,2-dioctadecanoyl-sn-glycerol 3-phosphate -> CDP-1,2-dioctadecanoylglycerol + Diphosphate | cytosol | 2.7.7.41 | Campylobacter_coli_YH501__.RAST.CDS.416 | -
PGSA180: Phosphatidylglycerol synthase (n-C18:0) | CDP-1,2-dioctadecanoylglycerol + Glycerol 3-phosphate -> CMP + H+ + Phosphatidylglycerophosphate (dioctadecanoyl, n-C18:0) | cytosol | 2.7.8.5 | Campylobacter_coli_YH501__.RAST.CDS.734 | -
PGPP180: phosphatidylglycerol phosphate phosphatase (n-C18:0) | H2O + Phosphatidylglycerophosphate (dioctadecanoyl, n-C18:0) -> Phosphatidylglycerol (dioctadecanoyl, n-C18:0) + phosphate | cytosol | 3.1.3.27 | Campylobacter_coli_YH501__.RAST.CDS.159 | -
CLPNS180: stearoyl-cardiolipin synthase | 2 Phosphatidylglycerol (dioctadecanoyl, n-C18:0) <-> cardiolipin (tetraoctadecanoyl, n-C18:0) + Glycerol | cytosol | 2.7.8.- | - | -
CLPNSAI17: anteisoheptadecanoyl-cardiolipin synthase | 2 Phosphatidylglycerol (14-methyl-hexadecanoyl, anteiso-C17) <-> cardiolipin (14-methyl-hexadecanoyl, anteiso-C17) + Glycerol | cytosol | 2.7.8.- | - | -
CLPNSI17: isoheptadecanoyl-cardiolipin synthase | 2 Phosphatidylglycerol (15-methyl-hexadecanoyl, iso-C17) <-> cardiolipin (15-methyl-hexadecanoyl, iso-C17) + Glycerol | cytosol | 2.7.8.- | - | -
GLYK: Glycerol Kinase | ATP + Glycerol -> ADP + Glycerol 3-phosphate + H+ | cytosol | 2.7.1.30 | - | -
G3PAT120: glycerol-3-phosphate acyltransferase (C12:0) | Dodecanoyl-ACP (n-C12:0ACP) + Glycerol 3-phosphate -> 1-acyl-sn-glycerol 3-phosphate(2-) + acyl carrier protein | cytosol | 2.3.1.15 | Campylobacter_coli_YH501__.RAST.CDS.1428 and Campylobacter_coli_YH501__.RAST.CDS.1400 | -
AGPAT120: 1-tetradecanoyl-sn-glycerol 3-phosphate O-acyltransferase (n-C12:0) | 1-acyl-sn-glycerol 3-phosphate(2-) + Dodecanoyl-ACP (n-C12:0ACP) -> acyl carrier protein + 1,2-didodecanoyl-sn-glycerol 3-phosphate | cytosol | 2.3.1.51 | Campylobacter_coli_YH501__.RAST.CDS.1240 | -
DASYN120: CDP-diacylglycerol synthetase (n-C12:0) | CTP + H+ + 1,2-didodecanoyl-sn-glycerol 3-phosphate -> CDP-1,2-didodecanoylglycerol + Diphosphate | cytosol | 2.7.7.41 | Campylobacter_coli_YH501__.RAST.CDS.416 | -
PGSA120: Phosphatidylglycerol synthase (n-C12:0) | CDP-1,2-didodecanoylglycerol + Glycerol 3-phosphate -> CMP + H+ + Phosphatidylglycerophosphate (didodecanoyl, n-C12:0) | cytosol | 2.7.8.5 | Campylobacter_coli_YH501__.RAST.CDS.734 | -
PGPP120: phosphatidylglycerol phosphate phosphatase (n-C14:0) | H2O + Phosphatidylglycerophosphate (didodecanoyl, n-C12:0) -> Phosphatidylglycerol (didodecanoyl, n-C12:0) + phosphate | cytosol | 3.1.3.27 | Campylobacter_coli_YH501__.RAST.CDS.159 | -
PSSA120: Phosphatidylserine syntase (n-C12:0) | CDP-1,2-didodecanoylglycerol + L-serine -> CMP + H+ + phosphatidylserine (didodecanoyl, n-C12:0) | cytosol | 2.7.8.8 | Campylobacter_coli_YH501__.RAST.CDS.680 | -
PSD120: Phosphatidylserine decarboxylase (n-C12:0) | H+ + phosphatidylserine (didodecanoyl, n-C12:0) -> CO2 + phosphatidylethanolamine (didodecanoyl, n-C12:0) | cytosol | 4.1.1.65 | Campylobacter_coli_YH501__.RAST.CDS.955 | -
G3PAT140: glycerol-3-phosphate acyltransferase (C14:0) | Glycerol 3-phosphate + Myristoyl-ACP (n-C14:0ACP) -> 1-tetradecanoyl-sn-glycerol 3-phosphate + acyl carrier protein | cytosol | 2.3.1.15 | Campylobacter_coli_YH501__.RAST.CDS.1400 and Campylobacter_coli_YH501__.RAST.CDS.1428 | -
AGPAT140: 1-tetradecanoyl-sn-glycerol 3-phosphate O-acyltransferase (n-C14:0) | 1-tetradecanoyl-sn-glycerol 3-phosphate + Myristoyl-ACP (n-C14:0ACP) -> acyl carrier protein + 1,2-ditetradecanoyl-sn-glycerol 3-phosphate | cytosol | 2.3.1.51 | Campylobacter_coli_YH501__.RAST.CDS.1240 | -
G3PAT141: glycerol-3-phosphate acyltransferase (C14:1) | Glycerol 3-phosphate + cis-tetradec-7-enoyl-[acyl-carrier protein] (n-C14:1) -> 1-tetradec-7-enoyl-sn-glycerol 3-phosphate + acyl carrier protein | cytosol | 2.3.1.15 | Campylobacter_coli_YH501__.RAST.CDS.1400 and Campylobacter_coli_YH501__.RAST.CDS.1428 | -
AGPAT141: 1-tetradec-7-enoyl-sn-glycerol 3-phosphate O-acyltransferase (n-C14:1) | 1-tetradec-7-enoyl-sn-glycerol 3-phosphate + cis-tetradec-7-enoyl-[acyl-carrier protein] (n-C14:1) -> acyl carrier protein + 1,2-ditetradec-7-enoyl-sn-glycerol 3-phosphate | cytosol | 2.3.1.51 | Campylobacter_coli_YH501__.RAST.CDS.1240 | -
DASYN141: CDP-diacylglycerol synthetase (n-C14:1) | CTP + H+ + 1,2-ditetradec-7-enoyl-sn-glycerol 3-phosphate -> CDP-1,2-ditetradec-7-enoylglycerol + Diphosphate | cytosol | 2.7.7.41 | Campylobacter_coli_YH501__.RAST.CDS.416 | -
PGSA141: Phosphatidylglycerol synthase (n-C14:1) | CDP-1,2-ditetradec-7-enoylglycerol + Glycerol 3-phosphate -> CMP + H+ + Phosphatidylglycerophosphate (ditetradec-7-enoyl, n-C14:1) | cytosol | 2.7.8.5 | Campylobacter_coli_YH501__.RAST.CDS.734 | -
PGPP141: phosphatidylglycerol phosphate phosphatase (n-C14:1) | H2O + Phosphatidylglycerophosphate (ditetradec-7-enoyl, n-C14:1) -> Phosphatidylglycerol (ditetradec-7-enoyl, n-C14:1) + phosphate | cytosol | 3.1.3.27 | Campylobacter_coli_YH501__.RAST.CDS.159 | -
PSSA141: Phosphatidylserine syntase (n-C14:1) | CDP-1,2-ditetradec-7-enoylglycerol + L-serine -> CMP + H+ + phosphatidylserine (ditetradec-7-enoyl, n-C14:1) | cytosol | 2.7.8.8 | Campylobacter_coli_YH501__.RAST.CDS.680 | -
PSD141: Phosphatidylserine decarboxylase (n-C14:1) | H+ + phosphatidylserine (ditetradec-7-enoyl, n-C14:1) -> CO2 + phosphatidylethanolamine (ditetradec-7-enoyl, n-C14:1) | cytosol | 4.1.1.65 | Campylobacter_coli_YH501__.RAST.CDS.955 | -
G3PAT160: glycerol-3-phosphate acyltransferase (C16:0) | Glycerol 3-phosphate + Palmitoyl-ACP (n-C16:0ACP) -> 1-hexadecanoyl-sn-glycerol 3-phosphate + acyl carrier protein | cytosol | 2.3.1.15 | Campylobacter_coli_YH501__.RAST.CDS.1428 and Campylobacter_coli_YH501__.RAST.CDS.1400 | -
ACOAAGPAT160: palmitoyl-1-acylglycerol-3-phosphate O-acyltransferase | 1-hexadecanoyl-sn-glycerol 3-phosphate + Palmitoyl-CoA (n-C16:0CoA) -> CoA + 1,2-dihexadecanoyl-sn-glycerol 3-phosphate | cytosol | 2.3.1.51 | Campylobacter_coli_YH501__.RAST.CDS.1240 | -
DASYN160: CDP-diacylglycerol synthetase (n-C16:0) | CTP + H+ + 1,2-dihexadecanoyl-sn-glycerol 3-phosphate -> CDP-1,2-dihexadecanoylglycerol + Diphosphate | cytosol | 2.7.7.41 | Campylobacter_coli_YH501__.RAST.CDS.416 | -
PGSA160: Phosphatidylglycerol synthase (n-C16:0) | CDP-1,2-dihexadecanoylglycerol + Glycerol 3-phosphate -> CMP + H+ + Phosphatidylglycerophosphate (dihexadecanoyl, n-C16:0) | cytosol | 2.7.8.5 | Campylobacter_coli_YH501__.RAST.CDS.734 | -
PGPP160: phosphatidylglycerol phosphate phosphatase (n-C16:0) | H2O + Phosphatidylglycerophosphate (dihexadecanoyl, n-C16:0) -> Phosphatidylglycerol (dihexadecanoyl, n-C16:0) + phosphate | cytosol | 3.1.3.27 | Campylobacter_coli_YH501__.RAST.CDS.159 | -
PSSA160: Phosphatidylserine syntase (n-C16:0) | CDP-1,2-dihexadecanoylglycerol + L-serine -> CMP + H+ + phosphatidylserine (dihexadecanoyl, n-C16:0) | cytosol | 2.7.8.8 | Campylobacter_coli_YH501__.RAST.CDS.680 | -
PSD160: Phosphatidylserine decarboxylase (n-C16:0) | H+ + phosphatidylserine (dihexadecanoyl, n-C16:0) -> CO2 + phosphatidylethanolamine (dihexadecanoyl, n-C16:0) | cytosol | 4.1.1.65 | Campylobacter_coli_YH501__.RAST.CDS.955 | -
AGPAT160: 1-hexadecanoyl-sn-glycerol 3-phosphate O-acyltransferase (n-C16:0) | 1-hexadecanoyl-sn-glycerol 3-phosphate + Palmitoyl-ACP (n-C16:0ACP) -> acyl carrier protein + 1,2-dihexadecanoyl-sn-glycerol 3-phosphate | cytosol | 2.3.1.51 | Campylobacter_coli_YH501__.RAST.CDS.1240 | -
G3PAT161: glycerol-3-phosphate acyltransferase (C16:1) | Glycerol 3-phosphate + cis-hexadec-9-enoyl-[acyl-carrier protein] (n-C16:1) -> 1-hexadec-9-enoyl-sn-glycerol 3-phosphate + acyl carrier protein | cytosol | 2.3.1.15 | Campylobacter_coli_YH501__.RAST.CDS.1400 and Campylobacter_coli_YH501__.RAST.CDS.1428 | -
AGPAT161: 1-hexadec-7-enoyl-sn-glycerol 3-phosphate O-acyltransferase (n-C16:1) | 1-hexadec-9-enoyl-sn-glycerol 3-phosphate + cis-hexadec-9-enoyl-[acyl-carrier protein] (n-C16:1) -> acyl carrier protein + 1,2-dihexadec-9-enoyl-sn-glycerol 3-phosphate | cytosol | 2.3.1.51 | Campylobacter_coli_YH501__.RAST.CDS.1240 | -
DASYN161: CDP-diacylglycerol synthetase (n-C16:1) | CTP + H+ + 1,2-dihexadec-9-enoyl-sn-glycerol 3-phosphate -> CDP-1,2-dihexadec-9-enoylglycerol + Diphosphate | cytosol | 2.7.7.41 | Campylobacter_coli_YH501__.RAST.CDS.416 | -
PGSA161: Phosphatidylglycerol synthase (n-C16:1) | CDP-1,2-dihexadec-9-enoylglycerol + Glycerol 3-phosphate -> CMP + H+ + Phosphatidylglycerophosphate (dihexadec-9-enoyl, n-C16:1) | cytosol | 2.7.8.5 | Campylobacter_coli_YH501__.RAST.CDS.734 | -
PGPP161: phosphatidylglycerol phosphate phosphatase (n-C16:1) | H2O + Phosphatidylglycerophosphate (dihexadec-9-enoyl, n-C16:1) -> Phosphatidylglycerol (dihexadec-9-enoyl, n-C16:1) + phosphate | cytosol | 3.1.3.27 | Campylobacter_coli_YH501__.RAST.CDS.159 | -
PSSA161: Phosphatidylserine syntase (n-C16:1) | CDP-1,2-dihexadec-9-enoylglycerol + L-serine -> CMP + H+ + phosphatidylserine (dihexadec-9-enoyl, n-C16:1) | cytosol | 2.7.8.8 | Campylobacter_coli_YH501__.RAST.CDS.680 | -
PSD161: Phosphatidylserine decarboxylase (n-C16:1) | H+ + phosphatidylserine (dihexadec-9-enoyl, n-C16:1) -> CO2 + phosphatidylethanolamine (dihexadec-9enoyl, n-C16:1) | cytosol | 4.1.1.65 | Campylobacter_coli_YH501__.RAST.CDS.955 | -
G3PAT180: glycerol-3-phosphate acyltransferase (C18:0) | Glycerol 3-phosphate + Octadecanoyl-ACP (n-C18:0ACP) -> 1-octadecanoyl-sn-glycerol 3-phosphate + acyl carrier protein | cytosol | 2.3.1.15 | Campylobacter_coli_YH501__.RAST.CDS.1428 and Campylobacter_coli_YH501__.RAST.CDS.1400 | -
AGPAT180: 1-octadecanoyl-sn-glycerol 3-phosphate O-acyltransferase (n-C18:0) | 1-octadecanoyl-sn-glycerol 3-phosphate + Octadecanoyl-ACP (n-C18:0ACP) -> acyl carrier protein + 1,2-dioctadecanoyl-sn-glycerol 3-phosphate | cytosol | 2.3.1.51 | Campylobacter_coli_YH501__.RAST.CDS.1240 | -
G3PAT181: glycerol-3-phosphate acyltransferase (C18:1) | Glycerol 3-phosphate + cis-octadec-11-enoyl-[acyl-carrier protein] (n-C18:1) -> 1-octadec-11-enoyl-sn-glycerol 3-phosphate + acyl carrier protein | cytosol | 2.3.1.15 | Campylobacter_coli_YH501__.RAST.CDS.1400 and Campylobacter_coli_YH501__.RAST.CDS.1428 | -
AGPAT181: 1-octadec-7-enoyl-sn-glycerol 3-phosphate O-acyltransferase (n-C18:1) | 1-octadec-11-enoyl-sn-glycerol 3-phosphate + cis-octadec-11-enoyl-[acyl-carrier protein] (n-C18:1) -> acyl carrier protein + 1,2-dioctadec-11-enoyl-sn-glycerol 3-phosphate | cytosol | 2.3.1.51 | Campylobacter_coli_YH501__.RAST.CDS.1240 | -
DASYN181: CDP-diacylglycerol synthetase (n-C18:1) | CTP + H+ + 1,2-dioctadec-11-enoyl-sn-glycerol 3-phosphate -> CDP-1,2-dioctadec-11-enoylglycerol + Diphosphate | cytosol | 2.7.7.41 | Campylobacter_coli_YH501__.RAST.CDS.416 | -
PGSA181: Phosphatidylglycerol synthase (n-C18:1) | CDP-1,2-dioctadec-11-enoylglycerol + Glycerol 3-phosphate -> CMP + H+ + Phosphatidylglycerophosphate (dioctadec-11-enoyl, n-C18:1) | cytosol | 2.7.8.5 | Campylobacter_coli_YH501__.RAST.CDS.734 | -
PGPP181: phosphatidylglycerol phosphate phosphatase (n-C18:1) | H2O + Phosphatidylglycerophosphate (dioctadec-11-enoyl, n-C18:1) -> Phosphatidylglycerol (dioctadec-11-enoyl, n-C18:1) + phosphate | cytosol | 3.1.3.27 | Campylobacter_coli_YH501__.RAST.CDS.159 | -
PSSA181: Phosphatidylserine syntase (n-C18:1) | CDP-1,2-dioctadec-11-enoylglycerol + L-serine -> CMP + H+ + phosphatidylserine (dioctadec-11-enoyl, n-C18:1) | cytosol | 2.7.8.8 | Campylobacter_coli_YH501__.RAST.CDS.680 | -
PSD181: Phosphatidylserine decarboxylase (n-C18:1) | H+ + phosphatidylserine (dioctadec-11-enoyl, n-C18:1) -> CO2 + phosphatidylethanolamine (dioctadec-11-enoyl, n-C18:1) | cytosol | 4.1.1.65 | Campylobacter_coli_YH501__.RAST.CDS.955 | -
G3PATAI15: anteisopentadecanoyl-glycerol-3-phosphate O-acyltransferase | fa4coa,Anteiso-C15:0 CoA Anteisopentadecanoyl-CoA + Glycerol 3-phosphate + H+ -> 1-anteisopentadecanoyl-sn-glycerol 3-phosphate (12-methyl-tetradecanoyl, anteiso-C15) + CoA | cytosol | 2.3.1.15 | Campylobacter_coli_YH501__.RAST.CDS.1400 and Campylobacter_coli_YH501__.RAST.CDS.1428 | -
ACOAAGPATAI15: anteisopentadecanoyl-1-acylglycerol-3-phosphate O-acyltransferase | 1-anteisopentadecanoyl-sn-glycerol 3-phosphate (12-methyl-tetradecanoyl, anteiso-C15) + fa4coa,Anteiso-C15:0 CoA Anteisopentadecanoyl-CoA -> CoA + H+ + 1,2-dianteisopentadecanoyl-sn-glycerol 3-phosphate (12-methyl-tetradecanoyl, anteiso-C15) | cytosol | 2.3.1.51 | Campylobacter_coli_YH501__.RAST.CDS.1240 | -
DASYNAI15: anteisopentadecanoyl-phosphatidate cytidylyltransferase | CTP + H+ + 1,2-dianteisopentadecanoyl-sn-glycerol 3-phosphate (12-methyl-tetradecanoyl, anteiso-C15) -> CDP-1,2-dianteisopentadecanoylglycerol (12-methyl-tetradecanoyl, anteiso-C15) + Diphosphate | cytosol | 2.7.7.41 | Campylobacter_coli_YH501__.RAST.CDS.416 | -
PGSAAI15: anteisopentadecanoyl-CDPdiacylglycerolsn-glycerol-3-phosphate 3-phosphatidyltransferase | CDP-1,2-dianteisopentadecanoylglycerol (12-methyl-tetradecanoyl, anteiso-C15) + Glycerol 3-phosphate -> CMP + H+ + Phosphatidylglycerophosphate (12-methyl-tetradecanoyl, anteiso-C15) | cytosol | 2.7.8.5 | Campylobacter_coli_YH501__.RAST.CDS.734 | -
PGPPAI15: anteisopentadecanoyl-Phosphatidylglycerophosphate phosphohydrolase | H2O + Phosphatidylglycerophosphate (12-methyl-tetradecanoyl, anteiso-C15) -> Phosphatidylglycerol (12-methyl-tetradecanoyl, anteiso-C15) + phosphate | cytosol | 3.1.3.27 | Campylobacter_coli_YH501__.RAST.CDS.159 | -
PSSAAI15: anteisopentadecanoyl-CDPdiacylglycerol-serine O-phosphatidyltransferase | CDP-1,2-dianteisopentadecanoylglycerol (12-methyl-tetradecanoyl, anteiso-C15) + L-serine -> CMP + H+ + Phosphatidylserine (12-methyl-tetradecanoyl, anteiso-C15) | cytosol | 2.7.8.8 | Campylobacter_coli_YH501__.RAST.CDS.680 | -
PSDAI15: anteisopentadecanoyl-phosphatidylserine decarboxylase | H+ + Phosphatidylserine (12-methyl-tetradecanoyl, anteiso-C15) -> CO2 + Phosphatidylethanolamine (12-methyl-tetradecanoyl, anteiso-C15) | cytosol | 4.1.1.65 | Campylobacter_coli_YH501__.RAST.CDS.955 | -
G3PATAI17: anteisoheptadecanoyl-glycerol-3-phosphate O-acyltransferase | fa12coa,Anteiso-C17:0 CoA Anteisoheptadecanoyl-CoA + Glycerol 3-phosphate -> 1-anteisoheptadecanoyl-sn-glycerol 3-phosphate (14-methyl-hexadecanoyl, anteiso-C17) + CoA | cytosol | 2.3.1.15 | Campylobacter_coli_YH501__.RAST.CDS.1400 and Campylobacter_coli_YH501__.RAST.CDS.1428 | -
ACOAAGPATAI17: anteisoheptadecanoyl-1-acylglycerol-3-phosphate O-acyltransferase | 1-anteisoheptadecanoyl-sn-glycerol 3-phosphate (14-methyl-hexadecanoyl, anteiso-C17) + fa12coa,Anteiso-C17:0 CoA Anteisoheptadecanoyl-CoA -> CoA + 1,2-dianteisoheptadecanoyl-sn-glycerol 3-phosphate (14-methyl-hexadecanoyl, anteiso-C17) | cytosol | 2.3.1.51 | Campylobacter_coli_YH501__.RAST.CDS.1240 | -
DASYNAI17: anteisoheptadecanoyl-phosphatidate cytidylyltransferase | CTP + H+ + 1,2-dianteisoheptadecanoyl-sn-glycerol 3-phosphate (14-methyl-hexadecanoyl, anteiso-C17) -> CDP-1,2-dianteisoheptadecanoylglycerol (14-methyl-hexadecanoyl, anteiso-C17) + Diphosphate | cytosol | 2.7.7.41 | Campylobacter_coli_YH501__.RAST.CDS.416 | -
PGSAAI17: anteisoheptadecanoyl-CDPdiacylglycerolsn-glycerol-3-phosphate 3-phosphatidyltransferase | CDP-1,2-dianteisoheptadecanoylglycerol (14-methyl-hexadecanoyl, anteiso-C17) + Glycerol 3-phosphate -> CMP + H+ + Phosphatidylglycerophosphate (14-methyl-hexadecanoyl, anteiso-C17) | cytosol | 2.7.8.5 | Campylobacter_coli_YH501__.RAST.CDS.734 | -
PGPPAI17: anteisoheptadecanoyl-Phosphatidylglycerophosphate phosphohydrolase | H2O + Phosphatidylglycerophosphate (14-methyl-hexadecanoyl, anteiso-C17) -> Phosphatidylglycerol (14-methyl-hexadecanoyl, anteiso-C17) + phosphate | cytosol | 3.1.3.27 | Campylobacter_coli_YH501__.RAST.CDS.159 | -
PSSAAI17: anteisoheptadecanoyl-CDPdiacylglycerol-serine O-phosphatidyltransferase | CDP-1,2-dianteisoheptadecanoylglycerol (14-methyl-hexadecanoyl, anteiso-C17) + L-serine -> CMP + H+ + Phosphatidylserine (14-methyl-hexadecanoyl, anteiso-C17) | cytosol | 2.7.8.8 | Campylobacter_coli_YH501__.RAST.CDS.680 | -
PSDAI17: anteisoheptadecanoyl-phosphatidylserine decarboxylase | H+ + Phosphatidylserine (14-methyl-hexadecanoyl, anteiso-C17) -> CO2 + Phosphatidylethanolamine (14-methyl-hexadecanoyl, anteiso-C17) | cytosol | 4.1.1.65 | Campylobacter_coli_YH501__.RAST.CDS.955 | -
G3PATI14: isotetradecanoyl-glycerol-3-phosphate O-acyltransferase | Glycerol 3-phosphate + H+ + fa1coa,Iso-C14:0 CoA Isotetradecanoyl-CoA -> 1-isotetradecanoyl-sn-glycerol 3-phosphate (12-methyl-tridecanoyl, iso-C14) + CoA | cytosol | 2.3.1.15 | Campylobacter_coli_YH501__.RAST.CDS.1428 and Campylobacter_coli_YH501__.RAST.CDS.1400 | -
ACOAAGPATI14: isotetradecanoyl-1-acylglycerol-3-phosphate O-acyltransferase | 1-isotetradecanoyl-sn-glycerol 3-phosphate (12-methyl-tridecanoyl, iso-C14) + fa1coa,Iso-C14:0 CoA Isotetradecanoyl-CoA -> CoA + H+ + 1,2-diisotetradecanoyl-sn-glycerol 3-phosphate (12-methyl-tridecanoyl, iso-C14) | cytosol | 2.3.1.51 | Campylobacter_coli_YH501__.RAST.CDS.1240 | -
DASYNI14: isotetradecanoyl-phosphatidate cytidylyltransferase | CTP + H+ + 1,2-diisotetradecanoyl-sn-glycerol 3-phosphate (12-methyl-tridecanoyl, iso-C14) -> CDP-1,2-diisotetradecanoylglycerol (12-methyl-tridecanoyl, iso-C14) + Diphosphate | cytosol | 2.7.7.41 | Campylobacter_coli_YH501__.RAST.CDS.416 | -
PGSAI14: isotetradecanoyl-CDPdiacylglycerolsn-glycerol-3-phosphate 3-phosphatidyltransferase | CDP-1,2-diisotetradecanoylglycerol (12-methyl-tridecanoyl, iso-C14) + Glycerol 3-phosphate -> CMP + H+ + Phosphatidylglycerophosphate (12-methyltridecanoyl, iso-C14) | cytosol | 2.7.8.5 | Campylobacter_coli_YH501__.RAST.CDS.734 | -
PGPPI14: isotetradecanoyl-Phosphatidylglycerophosphate phosphohydrolase | H2O + Phosphatidylglycerophosphate (12-methyltridecanoyl, iso-C14) -> Phosphatidylglycerol (12-methyltridecanoyl, iso-C14) + phosphate | cytosol | 3.1.3.27 | Campylobacter_coli_YH501__.RAST.CDS.159 | -
PSSAI14: isotetradecanoyl-CDPdiacylglycerol-serine O-phosphatidyltransferase | CDP-1,2-diisotetradecanoylglycerol (12-methyl-tridecanoyl, iso-C14) + L-serine -> CMP + H+ + Phosphatidylserine (12-methyl-tridecanoyl, iso-C14) | cytosol | 2.7.8.8 | Campylobacter_coli_YH501__.RAST.CDS.680 | -
PSDI14: isotetradecanoyl-phosphatidylserine decarboxylase | H+ + Phosphatidylserine (12-methyl-tridecanoyl, iso-C14) -> CO2 + Phosphatidylethanolamine (12-methyl-tridecanoyl, iso-C14) | cytosol | 4.1.1.65 | Campylobacter_coli_YH501__.RAST.CDS.955 | -
G3PATI15: isopentadecanoyl-glycerol-3-phosphate O-acyltransferase | Glycerol 3-phosphate + H+ + fa3coa,Iso-C15:0 CoA Isopentadecanoyl-CoA -> 1-isopentadecanoyl-sn-glycerol 3-phosphate (13-methyl-tetradecanoyl, iso-C15) + CoA | cytosol | 2.3.1.15 | Campylobacter_coli_YH501__.RAST.CDS.1428 and Campylobacter_coli_YH501__.RAST.CDS.1400 | -
ACOAAGPATI15: isopentadecanoyl-1-acylglycerol-3-phosphate O-acyltransferase | 1-isopentadecanoyl-sn-glycerol 3-phosphate (13-methyl-tetradecanoyl, iso-C15) + fa3coa,Iso-C15:0 CoA Isopentadecanoyl-CoA -> CoA + H+ + 1,2-diisopentadecanoyl-sn-glycerol 3-phosphate (13-methyl-tetradecanoyl, iso-C15) | cytosol | 2.3.1.51 | Campylobacter_coli_YH501__.RAST.CDS.1240 | -
DASYNI15: isopentadecanoyl-phosphatidate cytidylyltransferase | CTP + H+ + 1,2-diisopentadecanoyl-sn-glycerol 3-phosphate (13-methyl-tetradecanoyl, iso-C15) -> CDP-1,2-diisopentadecanoylglycerol (13-methyl-tetradecanoyl, iso-C15) + Diphosphate | cytosol | 2.7.7.41 | Campylobacter_coli_YH501__.RAST.CDS.416 | -
PGSAI15: isopentadecanoyl-CDPdiacylglycerolsn-glycerol-3-phosphate 3-phosphatidyltransferase | CDP-1,2-diisopentadecanoylglycerol (13-methyl-tetradecanoyl, iso-C15) + Glycerol 3-phosphate -> CMP + H+ + Phosphatidylglycerophosphate (13-methyltetradecanoyl, iso-C15) | cytosol | 2.7.8.5 | Campylobacter_coli_YH501__.RAST.CDS.734 | -
PGPPI15: isopentadecanoyl-Phosphatidylglycerophosphate phosphohydrolase | H2O + Phosphatidylglycerophosphate (13-methyltetradecanoyl, iso-C15) -> Phosphatidylglycerol (13-methyltetradecanoyl, iso-C15) + phosphate | cytosol | 3.1.3.27 | Campylobacter_coli_YH501__.RAST.CDS.159 | -
PSSAI15: isopentadecanoyl-CDPdiacylglycerol-serine O-phosphatidyltransferase | CDP-1,2-diisopentadecanoylglycerol (13-methyl-tetradecanoyl, iso-C15) + L-serine -> CMP + H+ + Phosphatidylserine (13-methyl-tetradecanoyl, iso-C15) | cytosol | 2.7.8.8 | Campylobacter_coli_YH501__.RAST.CDS.680 | -
PSDI15: isopentadecanoyl-phosphatidylserine decarboxylase | H+ + Phosphatidylserine (13-methyl-tetradecanoyl, iso-C15) -> CO2 + Phosphatidylethanolamine (13-methyl-tetradecanoyl, iso-C15) | cytosol | 4.1.1.65 | Campylobacter_coli_YH501__.RAST.CDS.955 | -
G3PATI16: isohexadecanoyl-glycerol-3-phosphate O-acyltransferase | Glycerol 3-phosphate + H+ + fa6coa,Iso-C16:0 CoA Isohexadecanoyl-CoA -> 1-isohexadecanoyl-sn-glycerol 3-phosphate (14-methyl-pentadecanoyl, iso-C16) + CoA | cytosol | 2.3.1.15 | Campylobacter_coli_YH501__.RAST.CDS.1428 and Campylobacter_coli_YH501__.RAST.CDS.1400 | -
ACOAAGPATI16: isohexadecanoyl-1-acylglycerol-3-phosphate O-acyltransferase | 1-isohexadecanoyl-sn-glycerol 3-phosphate (14-methyl-pentadecanoyl, iso-C16) + fa6coa,Iso-C16:0 CoA Isohexadecanoyl-CoA -> CoA + H+ + 1,2-diisohexadecanoyl-sn-glycerol 3-phosphate (14-methyl-pentadecanoyl, iso-C16) | cytosol | 2.3.1.51 | Campylobacter_coli_YH501__.RAST.CDS.1240 | -
DASYNI16: isohexadecanoyl-phosphatidate cytidylyltransferase | CTP + H+ + 1,2-diisohexadecanoyl-sn-glycerol 3-phosphate (14-methyl-pentadecanoyl, iso-C16) -> CDP-1,2-diisohexadecanoylglycerol (14-methyl-pentadecanoyl, iso-C16) + Diphosphate | cytosol | 2.7.7.41 | Campylobacter_coli_YH501__.RAST.CDS.416 | -
PGSAI16: isohexadecanoyl-CDPdiacylglycerolsn-glycerol-3-phosphate 3-phosphatidyltransferase | CDP-1,2-diisohexadecanoylglycerol (14-methyl-pentadecanoyl, iso-C16) + Glycerol 3-phosphate -> CMP + H+ + Phosphatidylglycerophosphate (14-methylpentadecanoyl, iso-C16) | cytosol | 2.7.8.5 | Campylobacter_coli_YH501__.RAST.CDS.734 | -
PGPPI16: isohexadecanoyl-Phosphatidylglycerophosphate phosphohydrolase | H2O + Phosphatidylglycerophosphate (14-methylpentadecanoyl, iso-C16) -> Phosphatidylglycerol (14-methylpentadecanoyl, iso-C16) + phosphate | cytosol | 3.1.3.27 | Campylobacter_coli_YH501__.RAST.CDS.159 | -
PSSAI16: isohexadecanoyl-CDPdiacylglycerol-serine O-phosphatidyltransferase | CDP-1,2-diisohexadecanoylglycerol (14-methyl-pentadecanoyl, iso-C16) + L-serine -> CMP + H+ + Phosphatidylserine (14-methyl-pentadecanoyl, iso-C16) | cytosol | 2.7.8.8 | Campylobacter_coli_YH501__.RAST.CDS.680 | -
PSDI16: isohexadecanoyl-phosphatidylserine decarboxylase | H+ + Phosphatidylserine (14-methyl-pentadecanoyl, iso-C16) -> CO2 + Phosphatidylethanolamine (14-methyl-pentadecanoyl, iso-C16) | cytosol | 4.1.1.65 | Campylobacter_coli_YH501__.RAST.CDS.955 | -
G3PATI17: isoheptadecanoyl-glycerol-3-phosphate O-acyltransferase | Glycerol 3-phosphate + fa11coa, Iso-C17:0 CoA Isoheptadecanoyl-CoA -> 1-isoheptadecanoyl-sn-glycerol 3-phosphate (15-methyl-hexadecanoyl, iso-C17) + CoA | cytosol | 2.3.1.15 | Campylobacter_coli_YH501__.RAST.CDS.1400 and Campylobacter_coli_YH501__.RAST.CDS.1428 | -
ACOAAGPATI17: isoheptadecanoyl-1-acylglycerol-3-phosphate O-acyltransferase | 1-isoheptadecanoyl-sn-glycerol 3-phosphate (15-methyl-hexadecanoyl, iso-C17) + fa11coa, Iso-C17:0 CoA Isoheptadecanoyl-CoA -> CoA + 1,2-diisoheptadecanoyl-sn-glycerol 3-phosphate (15-methyl-hexadecanoyl, iso-C17) | cytosol | 2.3.1.51 | Campylobacter_coli_YH501__.RAST.CDS.1240 | -
DASYNI17: isoheptadecanoyl-phosphatidate cytidylyltransferase | CTP + H+ + 1,2-diisoheptadecanoyl-sn-glycerol 3-phosphate (15-methyl-hexadecanoyl, iso-C17) -> CDP-1,2-diisoheptadecanoylglycerol (15-methyl-hexadecanoyl, iso-C17) + Diphosphate | cytosol | 2.7.7.41 | Campylobacter_coli_YH501__.RAST.CDS.416 | -
PGSAI17: isoheptadecanoyl-CDPdiacylglycerolsn-glycerol-3-phosphate 3-phosphatidyltransferase | CDP-1,2-diisoheptadecanoylglycerol (15-methyl-hexadecanoyl, iso-C17) + Glycerol 3-phosphate -> CMP + H+ + Phosphatidylglycerophosphate (15-methyl-hexadecanoyl, iso-C17) | cytosol | 2.7.8.5 | Campylobacter_coli_YH501__.RAST.CDS.734 | -
PGPPI17: isoheptadecanoyl-Phosphatidylglycerophosphate phosphohydrolase | H2O + Phosphatidylglycerophosphate (15-methyl-hexadecanoyl, iso-C17) -> Phosphatidylglycerol (15-methyl-hexadecanoyl, iso-C17) + phosphate | cytosol | 3.1.3.27 | Campylobacter_coli_YH501__.RAST.CDS.159 | -
PSSAI17: isoheptadecanoyl-CDPdiacylglycerol-serine O-phosphatidyltransferase | CDP-1,2-diisoheptadecanoylglycerol (15-methyl-hexadecanoyl, iso-C17) + L-serine -> CMP + H+ + Phosphatidylserine (15-methyl-hexadecanoyl, iso-C17) | cytosol | 2.7.8.8 | Campylobacter_coli_YH501__.RAST.CDS.680 | -
PSDI17: isoheptadecanoyl-phosphatidylserine decarboxylase | H+ + Phosphatidylserine (15-methyl-hexadecanoyl, iso-C17) -> CO2 + Phosphatidylethanolamine (15-methyl-hexadecanoyl, iso-C17) | cytosol | 4.1.1.65 | Campylobacter_coli_YH501__.RAST.CDS.955 | -
G3PD1: Glycerol-3-Phosphate Dehydrogenase (NAD) | Glycerol 3-phosphate + NAD+ <-> Dihydroxyacetone phosphate + H+ + NADH | cytosol | 1.1.1.94 | Campylobacter_coli_YH501__.RAST.CDS.598 | -
G3PD2: glycerol-3-phosphate dehydrogenase (NADP) | Glycerol 3-phosphate + NADP+ -> Dihydroxyacetone phosphate + H+ + NADPH | cytosol | 1.1.1.94 | Campylobacter_coli_YH501__.RAST.CDS.598 | -
PSSA180: Phosphatidylserine syntase (n-C18:0) | CDP-1,2-dioctadecanoylglycerol + L-serine -> CMP + H+ + phosphatidylserine (dioctadecanoyl, n-C18:0) | cytosol | 2.7.8.8 | Campylobacter_coli_YH501__.RAST.CDS.680 | -
PSD180: Phosphatidylserine decarboxylase (n-C18:0) | H+ + phosphatidylserine (dioctadecanoyl, n-C18:0) -> CO2 + phosphatidylethanolamine (dioctadecanoyl, n-C18:0) | cytosol | 4.1.1.65 | Campylobacter_coli_YH501__.RAST.CDS.955 | -
DAGK120: diacylglycerol kinase (n-C12:0) | 1,2-Diacyl-sn-glycerol (didodecanoyl, n-C12:0) + ATP -> ADP + H+ + 1,2-didodecanoyl-sn-glycerol 3-phosphate | cytosol | 2.7.1.107 | Campylobacter_coli_YH501__.RAST.CDS.1517 | -
DAGK140: diacylglycerol kinase (n-C14:0) | 1,2-Diacyl-sn-glycerol (ditetradecanoyl, n-C14:0) + ATP -> ADP + H+ + 1,2-ditetradecanoyl-sn-glycerol 3-phosphate | cytosol | 2.7.1.107 | Campylobacter_coli_YH501__.RAST.CDS.1517 | -
DAGK141: diacylglycerol kinase (n-C14:1) | 1,2-Diacyl-sn-glycerol (ditetradec-7-enoyl, n-C14:1) + ATP -> ADP + H+ + 1,2-ditetradec-7-enoyl-sn-glycerol 3-phosphate | cytosol | 2.7.1.107 | Campylobacter_coli_YH501__.RAST.CDS.1517 | -
DAGK160: diacylglycerol kinase (n-C16:0) | 1,2-Diacyl-sn-glycerol (dihexadecanoyl, n-C16:0) + ATP -> ADP + H+ + 1,2-dihexadecanoyl-sn-glycerol 3-phosphate | cytosol | 2.7.1.107 | Campylobacter_coli_YH501__.RAST.CDS.1517 | -
DAGK161: diacylglycerol kinase (n-C16:1) | 1,2-Diacyl-sn-glycerol (dihexadec-9-enoyl, n-C16:1) + ATP -> ADP + H+ + 1,2-dihexadec-9-enoyl-sn-glycerol 3-phosphate | cytosol | 2.7.1.107 | Campylobacter_coli_YH501__.RAST.CDS.1517 | -
DAGK180: diacylglycerol kinase (n-C18:0) | 1,2-Diacyl-sn-glycerol (dioctadecanoyl, n-C18:0) + ATP -> ADP + H+ + 1,2-dioctadecanoyl-sn-glycerol 3-phosphate | cytosol | 2.7.1.107 | Campylobacter_coli_YH501__.RAST.CDS.1517 | -
DAGK181: diacylglycerol kinase (n-C18:1) | 1,2-Diacyl-sn-glycerol (dioctadec-11-enoyl, n-C18:1) + ATP -> ADP + H+ + 1,2-dioctadec-11-enoyl-sn-glycerol 3-phosphate | cytosol | 2.7.1.107 | Campylobacter_coli_YH501__.RAST.CDS.1517 | -
IAHDGK: anteisoheptadecanoyl-Diacylglycerol kinase | 1,2-Dianteisoheptadecanoyl-sn-glycerol + ATP -> ADP + H+ + 1,2-dianteisoheptadecanoyl-sn-glycerol 3-phosphate (14-methyl-hexadecanoyl, anteiso-C17) | cytosol | 2.7.1.107 | Campylobacter_coli_YH501__.RAST.CDS.1517 | -
IAPDGK: anteisopentadecanoyl-Diacylglycerol kinase | 1,2-Dianteisopentadecanoyl-sn-glycerol + ATP -> ADP + H+ + 1,2-dianteisopentadecanoyl-sn-glycerol 3-phosphate (12-methyl-tetradecanoyl, anteiso-C15) | cytosol | 2.7.1.107 | Campylobacter_coli_YH501__.RAST.CDS.1517 | -
IHDGK: isoheptadecanoyl-Diacylglycerol kinase | 1,2-Diisoheptadecanoyl-sn-glycerol + ATP -> ADP + H+ + 1,2-diisoheptadecanoyl-sn-glycerol 3-phosphate (15-methyl-hexadecanoyl, iso-C17) | cytosol | 2.7.1.107 | Campylobacter_coli_YH501__.RAST.CDS.1517 | -
IHXDGK: isohexadecanoyl-Diacylglycerol kinase | 1,2-Diisohexadecanoyl-sn-glycerol + ATP -> ADP + H+ + 1,2-diisohexadecanoyl-sn-glycerol 3-phosphate (14-methyl-pentadecanoyl, iso-C16) | cytosol | 2.7.1.107 | Campylobacter_coli_YH501__.RAST.CDS.1517 | -
IPDGK: isopentadecanoyl-Diacylglycerol kinase | 1,2-Diisopentadecanoyl-sn-glycerol + ATP -> ADP + H+ + 1,2-diisopentadecanoyl-sn-glycerol 3-phosphate (13-methyl-tetradecanoyl, iso-C15) | cytosol | 2.7.1.107 | Campylobacter_coli_YH501__.RAST.CDS.1517 | -
ITDGK: isotetradecanoyl-Diacylglycerol kinase | 1,2-Diisotetradecanoyl-sn-glycerol + ATP -> ADP + H+ + 1,2-diisotetradecanoyl-sn-glycerol 3-phosphate (12-methyl-tridecanoyl, iso-C14) | cytosol | 2.7.1.107 | Campylobacter_coli_YH501__.RAST.CDS.1517 | -